Organism: Brenneria salicis ATCC 15712 = DSM 30166. Proteins placed by automatic annotation (unreviewed entries).

Sub-pathway: L-glutamate 5-semialdehyde from L-glutamate
Step 1 of 2: glutamate 5-kinase (EC 2.7.2.11). Genes: proB (DES54_101292, A0A366IEC9)
  L-glutamate + ATP = L-glutamyl 5-phosphate + ADP [RHEA:14877]
Step 2 of 2: glutamate-5-semialdehyde dehydrogenase (EC 1.2.1.41). Genes: proA (DES54_101291, A0A366IE94)
  L-glutamate 5-semialdehyde + phosphate + NADP(+) = L-glutamyl 5-phosphate + NADPH + H(+) [RHEA:19541]

Sub-pathway: L-proline from L-glutamate 5-semialdehyde
Step 1 of 1: pyrroline-5-carboxylate reductase (EC 1.5.1.2). Genes: proC (DES54_10252, A0A366ICN5)
  L-proline + NADP(+) = (S)-1-pyrroline-5-carboxylate + NADPH + 2 H(+) [RHEA:14109]
  L-proline + NAD(+) = (S)-1-pyrroline-5-carboxylate + NADH + 2 H(+) [RHEA:14105]

Pathway: L-proline biosynthesis (amino-acid biosynthesis) in Brenneria salicis ATCC 15712 = DSM 30166.
